UMP biosynthesis via de novo pathway in Salinomyces thailandicus

Class: Pyrimidine metabolism. Proteins placed by automatic annotation (unreviewed entries).

Sub-pathway: (S)-dihydroorotate from bicarbonate
Step 2 of 3: aspartate carbamoyltransferase (EC 2.1.3.2); carbamoyl-phosphate synthase (glutamine-hydrolyzing) (EC 6.3.5.5); carbamoyl-phosphate synthase (ammonia) (EC 6.3.4.16); glutaminase (EC 3.5.1.2). Genes: B0A50_05877 (A0A4V5N3V7)
  carbamoyl phosphate + L-aspartate = N-carbamoyl-L-aspartate + phosphate + H(+) [RHEA:20013]
  hydrogencarbonate + L-glutamine + 2 ATP + H2O = carbamoyl phosphate + L-glutamate + 2 ADP + phosphate + 2 H(+) [RHEA:18633]
  hydrogencarbonate + NH4(+) + 2 ATP = carbamoyl phosphate + 2 ADP + phosphate + 2 H(+) [RHEA:18029]
  L-glutamine + H2O = L-glutamate + NH4(+) [RHEA:15889]

Sub-pathway: orotate from (S)-dihydroorotate (quinone route)
Step 1 of 1: dihydroorotate dehydrogenase (quinone) (EC 1.3.5.2). Genes: B0A50_02249 (A0A4U0U812)
  (S)-dihydroorotate + a quinone = orotate + a quinol [RHEA:30187]

Sub-pathway: UMP from orotate
Step 1 of 2: orotate phosphoribosyltransferase (EC 2.4.2.10). Genes: B0A50_02132 (A0A4U0U8A8)
  orotidine 5'-phosphate + diphosphate = orotate + 5-phospho-alpha-D-ribose 1-diphosphate [RHEA:10380]

Not placed at a step:
Member. Genes: B0A50_02411 (A0A4U0U683)
  GTP + H2O = GDP + phosphate + H(+) [RHEA:19669]
Other members. Genes: B0A50_04758 (A0A4U0TW91)
